A KEGG organism pathway
Organism: Yimella sp. cx-51 (Prokaryotes > Bacteria > Actinomycetota > Yimella)
The steps and any description are KEGG's general ones. This genome's genes are matched to them by orthology.

[Reactions]
  3-Hydroxy-3-(4-methylpent-3-en-1-yl)glutaryl-CoA => 7-Methyl-3-oxo-6-octenoyl-CoA. 3-Hydroxy-3-(4-methylpent-3-en-1-yl)glutaryl-CoA <=> 7-Methyl-3-oxo-6-octenoyl-CoA + Acetate (R08090, EC 4.1.3.4). Catalysed by hydroxymethylglutaryl-CoA lyase: J5M86_02565.
  7-Methyl-3-oxo-6-octenoyl-CoA => 5-Methylhex-4-enoyl-CoA. 7-Methyl-3-oxo-6-octenoyl-CoA + CoA <=> 5-Methylhex-4-enoyl-CoA + Acetyl-CoA (R08091, EC 2.3.1.16). Catalysed by acetyl-CoA acyltransferase: J5M86_08545.
  (2E)-5-Methylhexa-2,4-dienoyl-CoA => 3-Hydroxy-5-methylhex-4-enoyl-CoA. (2E)-5-Methylhexa-2,4-dienoyl-CoA + H2O <=> 3-Hydroxy-5-methylhex-4-enoyl-CoA (R08093, EC 4.2.1.17). Catalysed by enoyl-CoA hydratase: J5M86_10280.
  5-Methyl-3-oxo-4-hexenoyl-CoA => 3-Methylcrotonyl-CoA. 5-Methyl-3-oxo-4-hexenoyl-CoA + CoA <=> 3-Methylcrotonyl-CoA + Acetyl-CoA (R08095, EC 2.3.1.16). Catalysed by acetyl-CoA acyltransferase: J5M86_08545.
  cis-2-Methyl-5-isopropylhexa-2,5-dienoyl-CoA => 3-Hydroxy-2,6-dimethyl-5-methylene-heptanoyl-CoA. cis-2-Methyl-5-isopropylhexa-2,5-dienoyl-CoA + H2O <=> 3-Hydroxy-2,6-dimethyl-5-methylene-heptanoyl-CoA (R06411, EC 4.2.1.17). Catalysed by enoyl-CoA hydratase: J5M86_10280.
  trans-2-Methyl-5-isopropylhexa-2,5-dienoyl-CoA => 3-Hydroxy-2,6-dimethyl-5-methylene-heptanoyl-CoA. trans-2-Methyl-5-isopropylhexa-2,5-dienoyl-CoA + H2O <=> 3-Hydroxy-2,6-dimethyl-5-methylene-heptanoyl-CoA (R06412, EC 4.2.1.17). Catalysed by enoyl-CoA hydratase: J5M86_10280.

Name of this pathway: Pinene, camphor and geraniol degradation - Yimella sp. cx-51
KEGG pathway yim00907
Class: Metabolism > Metabolism of terpenoids and polyketides
